L-leucine biosynthesis in Azomonas agilis

Class: Amino-acid biosynthesis. Proteins placed by automatic annotation (unreviewed entries).

Sub-pathway: L-leucine from 3-methyl-2-oxobutanoate
Step 1 of 4: 2-isopropylmalate synthase (EC 2.3.3.13). Genes: leuA (LX59_02594, A0A562I025), leuA (LX59_01853, A0A562I1K5)
  3-methyl-2-oxobutanoate + acetyl-CoA + H2O = (2S)-2-isopropylmalate + CoA + H(+) [RHEA:21524]
Step 2 of 4: 3-isopropylmalate dehydratase (EC 4.2.1.33). Genes: leuD (LX59_00591, A0A562IZS2), leuC (LX59_00590, A0A562J0B6)
  (2R,3S)-3-isopropylmalate = (2S)-2-isopropylmalate [RHEA:32287]
Step 3 of 4: 3-isopropylmalate dehydrogenase (EC 1.1.1.85). Genes: leuB (LX59_00592, A0A562J067)
  (2R,3S)-3-isopropylmalate + NAD(+) = 4-methyl-2-oxopentanoate + CO2 + NADH [RHEA:32271]
Step 4 of 4: branched-chain-amino-acid transaminase (EC 2.6.1.42). Genes: ilvE (LX59_01660, A0A562IKM4)
  L-isoleucine + 2-oxoglutarate = (S)-3-methyl-2-oxopentanoate + L-glutamate [RHEA:24801]
  L-leucine + 2-oxoglutarate = 4-methyl-2-oxopentanoate + L-glutamate [RHEA:18321]
  L-valine + 2-oxoglutarate = 3-methyl-2-oxobutanoate + L-glutamate [RHEA:24813]
